EIF5A hypusination in Verticillium longisporum

Class: Protein modification. Proteins placed by automatic annotation (unreviewed entries).

Member: deoxyhypusine monooxygenase (EC 1.14.99.29). Genes: LIA1 (BN1708_007959, A0A0G4MYS1)
  [eIF5A protein]-deoxyhypusine + AH2 + O2 = [eIF5A protein]-hypusine + A + H2O [RHEA:14101]
